glycolysis II (from fructose 6-phosphate)

Organism: Zea mays Oh7B
Source: MaizeGDB_E2P2_Oh7B E2P2 pathway table (computationally predicted pathway/genome database)

Identifier: PWY-5484
Pathway class: Glycolysis
Linked pathways: β-D-glucose 6-phosphate -> an [HPr protein]-Nπ-phospho-L-histidine [in] + D-glucopyranose [out] => D-glucopyranose 6-phosphate [in] + an [HPr]-L-histidine [in]; pyruvate -> pyruvate decarboxylation to acetyl CoA -> Amino Acid Biosynthesis; β-D-fructofuranose 6-phosphate -> D-allose degradation -> D-mannose degradation -> D-sorbitol degradation II
Evidence in the reference record: experimental

Summary (from the reference record of this pathway):
General Background Glycolysis, which was first studied as a pathway for the utilization of glucose, is one of the components of central metabolism, the other two being the pentose phosphate pathway and the TCA cycle. As such, its functioning is essential under all conditions of growth because it produces six (β-D-glucose-6-phosphate, D-fructose-6-phosphate, dihydroxyacetone phosphate, 3-phospho-D-glycerate, phosphoenolpyruvate, and pyruvate) of the 13 precursor metabolites that are the starting materials for the biosynthesis of building blocks for macromolecules and other needed small molecules. Glycolysis can be found, if at least in part, in all organisms. Glycolysis has evolved to fulfill two essential functions: i) it oxidizes hexoses to generate ATP, reductants and pyruvate, and ii) being an amphibolic pathway (pathway that involves both catabolism and anabolism), it can reversibly produce hexoses from various low-molecular weight molecules. Because various degradation pathways feed into glycolysis at many different points, glycolysis or portions of it run in the forward or reverse direction, depending on the carbon source being utilized, in order to satisfy the cell's need for precursor metabolites and energy. This switching of direction is possible because all but two of the enzymatic reactions comprising glycolysis are reversible, and the conversions catalyzed by the two exceptions are rendered functionally reversible by other enzymes (fructose-1,6-bisphosphatase and phosphoenolpyruvate synthetase) that catalyze different irreversible reactions flowing in the opposite direction. About This Pathway The standard glycolysis pathway (glycolysis I) depicts the sugar input into the pathway as glucose. However, the glycolysis pathway is utilized for the degradation of many different types of sugars. This partial depiction of the glycolysis pathway is used with substrates other than glucose, such as D-allose, L-sorbose, D-mannitol, D-sorbitol, D-mannose and sucrose, which are processed into D-fructose-6-phosphate. D-fructose-6-phosphate enters glycolysis and is processed to the end product pyruvate, which is often fermented further into fermentation products such as ethanol, lactate and acetate.

Reactions in order:
1. β-D-fructofuranose 1,6-bisphosphate + H2O => β-D-fructofuranose 6-phosphate + phosphate (EC 3.1.3.11; F16BDEPHOS-RXN; location: periplasm (sensu Gram-negative Bacteria), cytosol)
   enzyme: fructose-bisphosphatase, encoded by Zm00038ab012420, Zm00038ab149430, Zm00038ab356690, Zm00038ab406440
   follows step 2
2. ATP + β-D-fructofuranose 6-phosphate => H+ + ADP + β-D-fructofuranose 1,6-bisphosphate (EC 2.7.1.11; 6PFRUCTPHOS-RXN)
   enzyme: 6-phosphofructokinase, encoded by Zm00038ab005450, Zm00038ab042340, Zm00038ab049910, Zm00038ab076340, Zm00038ab101710, Zm00038ab105180, Zm00038ab123670, Zm00038ab129510, Zm00038ab156890, Zm00038ab277260, Zm00038ab290770, Zm00038ab300260, Zm00038ab341950, Zm00038ab345260, Zm00038ab358290, Zm00038ab392730, Zm00038ab435380
3. β-D-fructofuranose 1,6-bisphosphate <=> glycerone phosphate + D-glyceraldehyde 3-phosphate (EC 4.1.2.13; F16ALDOLASE-RXN)
   enzyme: fructose-bisphosphate aldolase, encoded by Zm00038ab010770, Zm00038ab012680, Zm00038ab027310, Zm00038ab041710, Zm00038ab043410, Zm00038ab128790, Zm00038ab146920, Zm00038ab150720, Zm00038ab161890, Zm00038ab174620, Zm00038ab204060, Zm00038ab342640, Zm00038ab373420, Zm00038ab383480, Zm00038ab403390
4. glycerone phosphate <=> D-glyceraldehyde 3-phosphate (EC 5.3.1.1; TRIOSEPISOMERIZATION-RXN)
   enzyme: triose-phosphate isomerase, encoded by Zm00038ab105820, Zm00038ab108540, Zm00038ab127080, Zm00038ab209720, Zm00038ab266080, Zm00038ab308610, Zm00038ab327460, Zm00038ab343730, Zm00038ab354010, Zm00038ab376280
5. D-glyceraldehyde 3-phosphate + phosphate + NAD+ <=> H+ + 3-phospho-D-glyceroyl phosphate + NADH (EC 1.2.1.12; GAPOXNPHOSPHN-RXN)
   enzyme: glyceraldehyde-3-phosphate dehydrogenase (phosphorylating), encoded by Zm00038ab082660, Zm00038ab176060, Zm00038ab186570, Zm00038ab210760, Zm00038ab237670, Zm00038ab251190, Zm00038ab260450, Zm00038ab266750, Zm00038ab381330, Zm00038ab434740, Zm00038ab434820, Zm00038ab434870
   follows step 3
6. 3-phospho-D-glyceroyl phosphate + ADP <=> 3-phospho-D-glycerate + ATP (EC 2.7.2.3; PHOSGLYPHOS-RXN)
   enzyme: phosphoglycerate kinase, encoded by Zm00038ab048820, Zm00038ab153240, Zm00038ab237600, Zm00038ab298370, Zm00038ab360760
7. 3-phospho-D-glycerate <=> 2-phospho-D-glycerate (EC 5.4.2.11; RXN-15513)
   enzyme: phosphoglycerate mutase (2,3-diphosphoglycerate-dependent), encoded by Zm00038ab019650, Zm00038ab091220, Zm00038ab129410, Zm00038ab173260, Zm00038ab197350, Zm00038ab273010, Zm00038ab428110
8. 3-phospho-D-glycerate <=> 2-phospho-D-glycerate (EC 5.4.2.12; 3PGAREARR-RXN)
   enzyme: phosphoglycerate mutase (2,3-diphosphoglycerate-independent), encoded by Zm00038ab016350, Zm00038ab031880, Zm00038ab037520, Zm00038ab041610, Zm00038ab041620, Zm00038ab140550, Zm00038ab152400, Zm00038ab282810, Zm00038ab345690, Zm00038ab377330, Zm00038ab385990, Zm00038ab439950
   follows step 6
9. 2-phospho-D-glycerate <=> phosphoenolpyruvate + H2O (EC 4.2.1.11; 2PGADEHYDRAT-RXN)
   enzyme: phosphopyruvate hydratase, encoded by Zm00038ab012380, Zm00038ab028070, Zm00038ab101050, Zm00038ab223990, Zm00038ab259070, Zm00038ab276490, Zm00038ab285430, Zm00038ab318640, Zm00038ab355760, Zm00038ab393750, Zm00038ab414790
   follows step 7
10. H+ + phosphoenolpyruvate + ADP => pyruvate + ATP (EC 2.7.1.40; PEPDEPHOS-RXN)
   enzyme: pyruvate kinase, encoded by Zm00038ab024990, Zm00038ab053590, Zm00038ab062540, Zm00038ab067990, Zm00038ab131580, Zm00038ab160920, Zm00038ab171300, Zm00038ab199770, Zm00038ab308250, Zm00038ab381900, Zm00038ab407340, Zm00038ab444250
   follows step 11
11. H2O + pyruvate + ATP <=> 2 H+ + phosphate + phosphoenolpyruvate + AMP (EC 2.7.9.2; PEPSYNTH-RXN)
   no enzyme is linked to this step in the database

Genes (105): Zm00038ab012420, Zm00038ab149430, Zm00038ab356690, Zm00038ab406440, Zm00038ab005450, Zm00038ab042340, Zm00038ab049910, Zm00038ab076340, Zm00038ab101710, Zm00038ab105180, Zm00038ab123670, Zm00038ab129510, Zm00038ab156890, Zm00038ab277260, Zm00038ab290770, Zm00038ab300260, Zm00038ab341950, Zm00038ab345260, Zm00038ab358290, Zm00038ab392730, Zm00038ab435380, Zm00038ab010770, Zm00038ab012680, Zm00038ab027310, Zm00038ab041710, Zm00038ab043410, Zm00038ab128790, Zm00038ab146920, Zm00038ab150720, Zm00038ab161890, Zm00038ab174620, Zm00038ab204060, Zm00038ab342640, Zm00038ab373420, Zm00038ab383480, Zm00038ab403390, Zm00038ab105820, Zm00038ab108540, Zm00038ab127080, Zm00038ab209720, Zm00038ab266080, Zm00038ab308610, Zm00038ab327460, Zm00038ab343730, Zm00038ab354010, Zm00038ab376280, Zm00038ab082660, Zm00038ab176060, Zm00038ab186570, Zm00038ab210760, Zm00038ab237670, Zm00038ab251190, Zm00038ab260450, Zm00038ab266750, Zm00038ab381330, Zm00038ab434740, Zm00038ab434820, Zm00038ab434870, Zm00038ab048820, Zm00038ab153240, Zm00038ab237600, Zm00038ab298370, Zm00038ab360760, Zm00038ab019650, Zm00038ab091220, Zm00038ab129410, Zm00038ab173260, Zm00038ab197350, Zm00038ab273010, Zm00038ab428110, Zm00038ab016350, Zm00038ab031880, Zm00038ab037520, Zm00038ab041610, Zm00038ab041620, Zm00038ab140550, Zm00038ab152400, Zm00038ab282810, Zm00038ab345690, Zm00038ab377330, Zm00038ab385990, Zm00038ab439950, Zm00038ab012380, Zm00038ab028070, Zm00038ab101050, Zm00038ab223990, Zm00038ab259070, Zm00038ab276490, Zm00038ab285430, Zm00038ab318640, Zm00038ab355760, Zm00038ab393750, Zm00038ab414790, Zm00038ab024990, Zm00038ab053590, Zm00038ab062540, Zm00038ab067990, Zm00038ab131580, Zm00038ab160920, Zm00038ab171300, Zm00038ab199770, Zm00038ab308250, Zm00038ab381900, Zm00038ab407340, Zm00038ab444250
